Organism: Falsochrobactrum shanghaiense. Proteins placed by automatic annotation (unreviewed entries).

Sub-pathway: sn-glycerol 3-phosphate from glycerol
Step 1 of 1: glycerol kinase (EC 2.7.1.30). Genes: glpK (DKP76_14915, A0A316J615)
  glycerol + ATP = sn-glycerol 3-phosphate + ADP + H(+) [RHEA:21644]

Pathway: glycerol degradation via glycerol kinase pathway (polyol metabolism) in Falsochrobactrum shanghaiense.
